Pathway: beta-Lactam resistance - Gluconobacter japonicus
KEGG pathway gjo01501
Organism: Gluconobacter japonicus (Prokaryotes > Bacteria > Alphaproteobacteria > Gluconobacter)
Projected from a reference pathway through KEGG orthologs, so not all of it need apply to this organism.
Only part of this genome's gene assignments is listed here.
Class: Human Diseases > Drug resistance: antimicrobial

## Interactions and regulation (reference wiring, genes placed by orthology)
* beta-Lactam antibiotics inhibits mrdA.

## Genes
* mrdA (ACQW08_08890): penicillin-binding protein 2 [K05515; EC 3.4.16.4]
